One subsystem of AGORA2 Gemella haemolysans M341, a genome-scale metabolic model of Gemella haemolysans M341, version 2.01: 129 reactions and 110 genes.
Reactions are grouped by the subsystem they have in other AGORA2 strains.

1. 1,2 diacylglycerol transport (extracellular to cytoplasm, n-C18:0)
   1,2-Diacyl-sn-glycerol (dioctadecanoyl, n-C18:0) [extracellular] -> 1,2-Diacyl-sn-glycerol (dioctadecanoyl, n-C18:0) [cytoplasm]

2. Acetaldehyde Reversible Transport
   Acetaldehyde [extracellular] <-> Acetaldehyde [cytoplasm]
   MetaNetX MNXR95212

3. N-Acetyl-D-glucosamine transport via PEP:Pyr PTS, EC 2.7.1.69
   N-acetyl-D-glucosamine [extracellular] + Phosphoenolpyruvate [cytoplasm] -> N-acetyl-D-glucosamine 6-phosphate(2-) [cytoplasm] + Pyruvate [cytoplasm]
   Genes: unknown genes and HMPREF0428_RS01550
   MetaNetX MNXR81468

4. acetate transporter
   Acetate [extracellular] <-> Acetate [cytoplasm]

5. L-alanyl-L-aspartate transport via ABC system
   L-alanyl-L-aspartate [extracellular] + ATP [cytoplasm] + H2O [cytoplasm] -> ADP [cytoplasm] + L-alanyl-L-aspartate [cytoplasm] + H+ [cytoplasm] + phosphate [cytoplasm]
   Genes: HMPREF0428_RS09485 or HMPREF0428_RS06950 or HMPREF0428_RS06960 or HMPREF0428_RS06945 or HMPREF0428_RS09490 or HMPREF0428_RS06980 or HMPREF0428_RS04815 or HMPREF0428_RS07030 or HMPREF0428_RS09505 or HMPREF0428_RS06985 or HMPREF0428_RS06975
   MetaNetX MNXR66728

6. L-alanyl-L-glutamine transport via ABC system
   L-alanyl-L-glutamine [extracellular] + ATP [cytoplasm] + H2O [cytoplasm] -> ADP [cytoplasm] + L-alanyl-L-glutamine [cytoplasm] + H+ [cytoplasm] + phosphate [cytoplasm]
   Genes: HMPREF0428_RS09485 or HMPREF0428_RS06950 or HMPREF0428_RS06960 or HMPREF0428_RS09490 or HMPREF0428_RS06945 or HMPREF0428_RS06980 or HMPREF0428_RS06975 or HMPREF0428_RS06985 or HMPREF0428_RS09505 or HMPREF0428_RS07030 or HMPREF0428_RS04815
   MetaNetX MNXR66733

7. L-alanyl-L-glutamate transport via ABC system
   L-alanyl-L-glutamate [extracellular] + ATP [cytoplasm] + H2O [cytoplasm] -> ADP [cytoplasm] + L-alanyl-L-glutamate [cytoplasm] + H+ [cytoplasm] + phosphate [cytoplasm]
   Genes: HMPREF0428_RS09485 or HMPREF0428_RS06950 or HMPREF0428_RS06960 or HMPREF0428_RS06945 or HMPREF0428_RS09490 or HMPREF0428_RS06980 or HMPREF0428_RS04815 or HMPREF0428_RS06975 or HMPREF0428_RS06985 or HMPREF0428_RS09505 or HMPREF0428_RS07030
   MetaNetX MNXR27782

8. L-alanylglycine transport via ABC system
   L-alanylglycine [extracellular] + ATP [cytoplasm] + H2O [cytoplasm] -> ADP [cytoplasm] + L-alanylglycine [cytoplasm] + H+ [cytoplasm] + phosphate [cytoplasm]
   Genes: HMPREF0428_RS06950 or HMPREF0428_RS09485 or HMPREF0428_RS06960 or HMPREF0428_RS09490 or HMPREF0428_RS06945 or HMPREF0428_RS04815 or HMPREF0428_RS09505 or HMPREF0428_RS07030 or HMPREF0428_RS06975 or HMPREF0428_RS06985 or HMPREF0428_RS06980
   MetaNetX MNXR66734

9. L-alanyl-L-histidine transport via ABC system
   L-alanyl-L-histidine [extracellular] + ATP [cytoplasm] + H2O [cytoplasm] -> ADP [cytoplasm] + L-alanyl-L-histidine [cytoplasm] + H+ [cytoplasm] + phosphate [cytoplasm]
   Genes: HMPREF0428_RS06950 or HMPREF0428_RS09485 or HMPREF0428_RS06960 or HMPREF0428_RS06945 or HMPREF0428_RS09490 or HMPREF0428_RS06985 or HMPREF0428_RS06975 or HMPREF0428_RS07030 or HMPREF0428_RS09505 or HMPREF0428_RS04815 or HMPREF0428_RS06980
   MetaNetX MNXR66735

10. L-alanyl-L-leucine transport via ABC system
   L-alanyl-L-leucine [extracellular] + ATP [cytoplasm] + H2O [cytoplasm] -> ADP [cytoplasm] + L-alanyl-L-leucine [cytoplasm] + H+ [cytoplasm] + phosphate [cytoplasm]
   Genes: HMPREF0428_RS09485 or HMPREF0428_RS06950 or HMPREF0428_RS06960 or HMPREF0428_RS09490 or HMPREF0428_RS06945 or HMPREF0428_RS06980 or HMPREF0428_RS09505 or HMPREF0428_RS07030 or HMPREF0428_RS06975 or HMPREF0428_RS06985 or HMPREF0428_RS04815
   MetaNetX MNXR66736

11. L-alanyl-L-threonine transport via ABC system
   L-alanyl-L-threonine [extracellular] + ATP [cytoplasm] + H2O [cytoplasm] -> ADP [cytoplasm] + L-alanyl-L-threonine [cytoplasm] + H+ [cytoplasm] + phosphate [cytoplasm]
   Genes: HMPREF0428_RS09485 or HMPREF0428_RS06950 or HMPREF0428_RS06960 or HMPREF0428_RS09490 or HMPREF0428_RS06945 or HMPREF0428_RS06980 or HMPREF0428_RS04815 or HMPREF0428_RS06975 or HMPREF0428_RS06985 or HMPREF0428_RS09505 or HMPREF0428_RS07030
   MetaNetX MNXR79909

12. L-Alanine Reversible Transport via Proton Symport
   L-alanine [extracellular] + H+ [extracellular] <-> L-alanine [cytoplasm] + H+ [cytoplasm]
   Genes: HMPREF0428_RS03360
   MetaNetX MNXR95704

13. arbutin transport via PEP:Pyr PTS
   Arbutin [extracellular] + Phosphoenolpyruvate [cytoplasm] -> Arbutin 6-phosphate [cytoplasm] + Pyruvate [cytoplasm]
   Genes: unknown gene and HMPREF0428_RS01550 and unknown genes
   MetaNetX MNXR27756

14. L-arabinose transport via ABC system, EC 3.6.3.17
   L-arabinose [extracellular] + ATP [cytoplasm] + H2O [cytoplasm] -> ADP [cytoplasm] + L-arabinose [cytoplasm] + H+ [cytoplasm] + phosphate [cytoplasm]
   MetaNetX MNXR774

15. L-arginine transport via ABC system, EC 3.6.3.21
   L-arginine [extracellular] + ATP [cytoplasm] + H2O [cytoplasm] -> ADP [cytoplasm] + L-arginine [cytoplasm] + H+ [cytoplasm] + phosphate [cytoplasm]
   Genes: 562981.3.27_30.peg
   MetaNetX MNXR785

16. butanesulfonate transport via ABC system
   ATP [cytoplasm] + butanesulfonate [extracellular] + H2O [cytoplasm] -> ADP [cytoplasm] + butanesulfonate [cytoplasm] + H+ [cytoplasm] + phosphate [cytoplasm]
   Genes: unknown gene and HMPREF0428_RS04120 and unknown gene
   MetaNetX MNXR55116

17. Calcium transport via proton antiport, irreversible
   calcium(2+) [extracellular] + H+ [cytoplasm] -> calcium(2+) [cytoplasm] + H+ [extracellular]
   MetaNetX MNXR1036

18. cadmium transport out via ABC system, EC 3.6.3.3, 3.6.3.46
   ATP [cytoplasm] + Cadmium [cytoplasm] + H2O [cytoplasm] -> ADP [cytoplasm] + Cadmium [extracellular] + H+ [cytoplasm] + phosphate [cytoplasm]
   Genes: HMPREF0428_RS03035 or HMPREF0428_RS08970 or HMPREF0428_RS08025
   MetaNetX MNXR19981

19. L-cysteinylglycine transport via ABC system
   ATP [cytoplasm] + L-cysteinylglycine [extracellular] + H2O [cytoplasm] -> ADP [cytoplasm] + L-cysteinylglycine [cytoplasm] + H+ [cytoplasm] + phosphate [cytoplasm]
   Genes: HMPREF0428_RS06950 or HMPREF0428_RS09485 or HMPREF0428_RS06960 or HMPREF0428_RS06945 or HMPREF0428_RS09490 or HMPREF0428_RS07030 or HMPREF0428_RS09505 or HMPREF0428_RS06985 or HMPREF0428_RS06975 or HMPREF0428_RS04815 or HMPREF0428_RS06980
   MetaNetX MNXR1130

20. CO2 Transporter via Diffusion
   CO2 [extracellular] <-> CO2 [cytoplasm]
   MetaNetX MNXR96810

21. cobalt transport in/out via permease (no H+)
   Co2+ [cytoplasm] <-> Co2+ [extracellular]
   Genes: HMPREF0428_RS00395 or WP_003145867.1
   MetaNetX MNXR82021

22. D-Alanine Transport via Proton Symport
   D-alanine [extracellular] + H+ [extracellular] <-> D-alanine [cytoplasm] + H+ [cytoplasm]
   Genes: HMPREF0428_RS03360
   MetaNetX MNXR97135

23. Gemcitabine (2,2-difluorodeoxycytidine) Purine nucleoside ABC transporter
   ATP [cytoplasm] + Gemcitabine [extracellular] + H2O [cytoplasm] -> ADP [cytoplasm] + Gemcitabine [cytoplasm] + H+ [cytoplasm] + phosphate [cytoplasm]

24. 2,2-Difluorodeoxyuridine export
   2,2-Difluorodeoxyuridine [cytoplasm] -> 2,2-Difluorodeoxyuridine [extracellular]

25. D-Lactate Transport via Proton Symport
   H+ [extracellular] + D-lactate [extracellular] <-> H+ [cytoplasm] + D-lactate [cytoplasm]
   MetaNetX MNXR97838

26. ethanesulfonate transport via ABC system
   ATP [cytoplasm] + ethanesulfonate [extracellular] + H2O [cytoplasm] -> ADP [cytoplasm] + ethanesulfonate [cytoplasm] + H+ [cytoplasm] + phosphate [cytoplasm]
   Genes: HMPREF0428_RS04120 and unknown genes
   MetaNetX MNXR68817

27. ethanol reversible transport via proton symport
   Ethanol [extracellular] + H+ [extracellular] <-> Ethanol [cytoplasm] + H+ [cytoplasm]

28. iron (III) transport via ABC system, EC 3.6.3.30
   ATP [cytoplasm] + Fe3+ [extracellular] + H2O [cytoplasm] -> ADP [cytoplasm] + Fe3+ [cytoplasm] + H+ [cytoplasm] + phosphate [cytoplasm]
   MetaNetX MNXR2227

29. iron III transport
   Fe3+ [extracellular] -> Fe3+ [cytoplasm]
   Genes: HMPREF0428_RS05880 and HMPREF0428_RS05885
   MetaNetX MNXR2228

30. formate transport in via proton symport
   Formate [extracellular] + H+ [extracellular] <-> Formate [cytoplasm] + H+ [cytoplasm]
   Genes: HMPREF0428_RS00295 or HMPREF0428_RS00300
   MetaNetX MNXR2278

31. D-fructose transport via PEP:Pyr PTS
   D-Fructose [extracellular] + Phosphoenolpyruvate [cytoplasm] -> D-Fructose 1-phosphate [cytoplasm] + Pyruvate [cytoplasm]
   Genes: unknown gene and HMPREF0428_RS07800 and HMPREF0428_RS01550 and HMPREF0428_RS07800 and HMPREF0428_RS07800
   MetaNetX MNXR82881

32. Galactitol transport via PEP:Pyr PTS
   galactitol [extracellular] + Phosphoenolpyruvate [cytoplasm] -> Galactitol 1-phosphate [cytoplasm] + Pyruvate [cytoplasm]
   Genes: unknown gene and HMPREF0428_RS05415 and HMPREF0428_RS05425 and HMPREF0428_RS05420 and HMPREF0428_RS01550
   MetaNetX MNXR2532

33. D-glucosamine transport via PEP:Pyr PTS
   D-Glucosamine [extracellular] + Phosphoenolpyruvate [cytoplasm] -> D-Glucosamine 6-phosphate [cytoplasm] + Pyruvate [cytoplasm]
   Genes: unknown gene and HMPREF0428_RS01550
   MetaNetX MNXR2545

34. D-glucose transport via PEP:Pyr PTS
   D-glucose [extracellular] + Phosphoenolpyruvate [cytoplasm] -> D-Glucose 6-phosphate [cytoplasm] + Pyruvate [cytoplasm]
   Genes: (HMPREF0428_RS09430 and HMPREF0428_RS02455 and HMPREF0428_RS09430) or (HMPREF0428_RS01550 and HMPREF0428_RS09430 and HMPREF0428_RS02455 and HMPREF0428_RS09430 and unknown gene) or (HMPREF0428_RS03285 and HMPREF0428_RS03285)
   MetaNetX MNXR93928

35. L-glutamate transport via proton symport, reversible
   L-glutamate [extracellular] + H+ [extracellular] <-> L-glutamate [cytoplasm] + H+ [cytoplasm]
   Genes: HMPREF0428_RS07045
   MetaNetX MNXR31615

36. Glycyl-L-asparagine transport via ABC system
   ATP [cytoplasm] + Glycyl-L-asparagine [extracellular] + H2O [cytoplasm] -> ADP [cytoplasm] + Glycyl-L-asparagine [cytoplasm] + H+ [cytoplasm] + phosphate [cytoplasm]
   Genes: HMPREF0428_RS06950 or HMPREF0428_RS09485 or HMPREF0428_RS06960 or HMPREF0428_RS09490 or HMPREF0428_RS06945 or HMPREF0428_RS04815 or HMPREF0428_RS09505 or HMPREF0428_RS07030 or HMPREF0428_RS06975 or HMPREF0428_RS06985 or HMPREF0428_RS06980
   MetaNetX MNXR66738

37. Glycyl-L-aspartate transport via ABC system
   ATP [cytoplasm] + Glycyl-L-aspartate [extracellular] + H2O [cytoplasm] -> ADP [cytoplasm] + Glycyl-L-aspartate [cytoplasm] + H+ [cytoplasm] + phosphate [cytoplasm]
   Genes: HMPREF0428_RS09485 or HMPREF0428_RS06950 or HMPREF0428_RS06960 or HMPREF0428_RS09490 or HMPREF0428_RS06945 or HMPREF0428_RS06980 or HMPREF0428_RS06975 or HMPREF0428_RS06985 or HMPREF0428_RS07030 or HMPREF0428_RS09505 or HMPREF0428_RS04815
   MetaNetX MNXR66732

38. Glycine betaine transport via ABC system
   ATP [cytoplasm] + glycine betaine [extracellular] + H2O [cytoplasm] -> ADP [cytoplasm] + glycine betaine [cytoplasm] + H+ [cytoplasm] + phosphate [cytoplasm]
   Genes: HMPREF0428_RS04755 or HMPREF0428_RS04750
   MetaNetX MNXR2744

39. glycerol-3-phosphate transport in via proton symport irreversible
   Glycerol 3-phosphate [extracellular] + H+ [extracellular] -> Glycerol 3-phosphate [cytoplasm] + H+ [cytoplasm]
   Genes: HMPREF0428_RS05270

40. Gly-Cys ABC transporter
   ATP [cytoplasm] + Gly-Cys [extracellular] + H2O [cytoplasm] -> ADP [cytoplasm] + Gly-Cys [cytoplasm] + H+ [cytoplasm] + phosphate [cytoplasm]
   Genes: HMPREF0428_RS06950 or HMPREF0428_RS09485 or HMPREF0428_RS06960 or HMPREF0428_RS06945 or HMPREF0428_RS09490 or HMPREF0428_RS09505 or HMPREF0428_RS07030 or HMPREF0428_RS06985 or HMPREF0428_RS06975 or HMPREF0428_RS04815 or HMPREF0428_RS06980
   MetaNetX MNXR29608

41. Glycerol Transport via Channel
   Glycerol [cytoplasm] <-> Glycerol [extracellular]
   Genes: HMPREF0428_RS05530
   MetaNetX MNXR100343

42. Glycyl-L-glutamine transport via ABC system
   ATP [cytoplasm] + Glycyl-L-glutamine [extracellular] + H2O [cytoplasm] -> ADP [cytoplasm] + Glycyl-L-glutamine [cytoplasm] + H+ [cytoplasm] + phosphate [cytoplasm]
   Genes: HMPREF0428_RS09485 or HMPREF0428_RS06950 or HMPREF0428_RS06960 or HMPREF0428_RS06945 or HMPREF0428_RS09490 or HMPREF0428_RS04815 or HMPREF0428_RS09505 or HMPREF0428_RS07030 or HMPREF0428_RS06985 or HMPREF0428_RS06975 or HMPREF0428_RS06980
   MetaNetX MNXR66739

43. Glycyl-L-glutamate transport via ABC system
   ATP [cytoplasm] + Glycyl-L-glutamate [extracellular] + H2O [cytoplasm] -> ADP [cytoplasm] + Glycyl-L-glutamate [cytoplasm] + H+ [cytoplasm] + phosphate [cytoplasm]
   Genes: HMPREF0428_RS09485 or HMPREF0428_RS06950 or HMPREF0428_RS06960 or HMPREF0428_RS06945 or HMPREF0428_RS09490 or HMPREF0428_RS07030 or HMPREF0428_RS09505 or HMPREF0428_RS06985 or HMPREF0428_RS06975 or HMPREF0428_RS04815 or HMPREF0428_RS06980
   MetaNetX MNXR66729

44. Transport of Glycylleucine by the Apical Pept1 Amino Acid Transporters
   Glycylleucine [extracellular] + H+ [extracellular] -> Glycylleucine [cytoplasm] + H+ [cytoplasm]
   Genes: HMPREF0428_RS06950 or HMPREF0428_RS09485 or HMPREF0428_RS06960 or HMPREF0428_RS06945 or HMPREF0428_RS09490 or HMPREF0428_RS04815 or HMPREF0428_RS06975 or HMPREF0428_RS06985 or HMPREF0428_RS09505 or HMPREF0428_RS07030 or HMPREF0428_RS06980
   MetaNetX MNXR100350

45. Glycyl-L-methionine transport via ABC system
   ATP [cytoplasm] + Glycyl-L-methionine [extracellular] + H2O [cytoplasm] -> ADP [cytoplasm] + Glycyl-L-methionine [cytoplasm] + H+ [cytoplasm] + phosphate [cytoplasm]
   Genes: HMPREF0428_RS06950 or HMPREF0428_RS09485 or HMPREF0428_RS06960 or HMPREF0428_RS06945 or HMPREF0428_RS09490 or HMPREF0428_RS04815 or HMPREF0428_RS09505 or HMPREF0428_RS07030 or HMPREF0428_RS06985 or HMPREF0428_RS06975 or HMPREF0428_RS06980
   MetaNetX MNXR66730

46. Glycyl-L-phenylalanine transport via ABC system
   ATP [cytoplasm] + Glycylphenylalanine [extracellular] + H2O [cytoplasm] -> ADP [cytoplasm] + Glycylphenylalanine [cytoplasm] + H+ [cytoplasm] + phosphate [cytoplasm]
   Genes: HMPREF0428_RS09485 or HMPREF0428_RS06950 or HMPREF0428_RS06960 or HMPREF0428_RS06945 or HMPREF0428_RS09490 or HMPREF0428_RS07030 or HMPREF0428_RS09505 or HMPREF0428_RS06975 or HMPREF0428_RS06985 or HMPREF0428_RS04815 or HMPREF0428_RS06980
   MetaNetX MNXR29610

47. Glycyl-L-proline transport via ABC system
   ATP [cytoplasm] + Glycylproline [extracellular] + H2O [cytoplasm] -> ADP [cytoplasm] + Glycylproline [cytoplasm] + H+ [cytoplasm] + phosphate [cytoplasm]
   Genes: HMPREF0428_RS09485 or HMPREF0428_RS06950 or HMPREF0428_RS06960 or HMPREF0428_RS09490 or HMPREF0428_RS06945 or HMPREF0428_RS06980 or HMPREF0428_RS04815 or HMPREF0428_RS06975 or HMPREF0428_RS06985 or HMPREF0428_RS07030 or HMPREF0428_RS09505
   MetaNetX MNXR27780

48. Glycyl-L-tyrosine transport via ABC system
   ATP [cytoplasm] + Glycyl-L-tyrosine [extracellular] + H2O [cytoplasm] -> ADP [cytoplasm] + Glycyl-L-tyrosine [cytoplasm] + H+ [cytoplasm] + phosphate [cytoplasm]
   Genes: HMPREF0428_RS06950 or HMPREF0428_RS09485 or HMPREF0428_RS06960 or HMPREF0428_RS06945 or HMPREF0428_RS09490 or HMPREF0428_RS06985 or HMPREF0428_RS06975 or HMPREF0428_RS09505 or HMPREF0428_RS07030 or HMPREF0428_RS04815 or HMPREF0428_RS06980
   MetaNetX MNXR29611

49. H2O Transport via Diffusion
   H2O [extracellular] <-> H2O [cytoplasm]
   MetaNetX MNXR98641

50. Heme transport via ABC system, EC 3.6.3.41
   ATP [cytoplasm] + H2O [cytoplasm] + Protoheme [extracellular] -> ADP [cytoplasm] + H+ [cytoplasm] + Protoheme [cytoplasm] + phosphate [cytoplasm]
   MetaNetX MNXR76153

51. hexanesulfonate transport via ABC system
   ATP [cytoplasm] + H2O [cytoplasm] + hexanesulfonate [extracellular] -> ADP [cytoplasm] + H+ [cytoplasm] + hexanesulfonate [cytoplasm] + phosphate [cytoplasm]
   Genes: HMPREF0428_RS04120 and unknown genes
   MetaNetX MNXR79916

52. Mercury (Hg+2) ABC transporter
   ATP [cytoplasm] + H2O [cytoplasm] + Hg2+ [cytoplasm] -> ADP [cytoplasm] + H+ [cytoplasm] + Hg2+ [extracellular] + phosphate [cytoplasm]
   Genes: HMPREF0428_RS08025 or HMPREF0428_RS08970 or HMPREF0428_RS03035
   MetaNetX MNXR2956

53. L-histidine reversible transport via proton symport
   H+ [extracellular] + L-histidine [extracellular] <-> H+ [cytoplasm] + L-histidine [cytoplasm]
   MetaNetX MNXR2972

54. Hydroxymethylpyrimidine transport via ABC
   4-Amino-5-hydroxymethyl-2-methylpyrimidine [extracellular] + ATP [cytoplasm] + H2O [cytoplasm] -> 4-Amino-5-hydroxymethyl-2-methylpyrimidine [cytoplasm] + ADP [cytoplasm] + H+ [cytoplasm] + phosphate [cytoplasm]
   Genes: 562981.3.1237_26.peg or 562981.3.1238_29.peg or 562981.3.1239_28.peg

55. Hypoxanthine Transport
   Hypoxanthine [extracellular] <-> Hypoxanthine [cytoplasm]
   Genes: HMPREF0428_RS00155
   MetaNetX MNXR100749

56. L-isoleucine reversible transport via proton symport
   H+ [extracellular] + L-isoleucine [extracellular] <-> H+ [cytoplasm] + L-isoleucine [cytoplasm]
   Genes: HMPREF0428_RS00160 or HMPREF0428_RS04015
   MetaNetX MNXR3095

57. Transport of L-Isoleucine  via Sodium Symport
   L-isoleucine [extracellular] + Sodium [extracellular] -> L-isoleucine [cytoplasm] + Sodium [cytoplasm]
   Genes: 562981.3.30_27.peg or 562981.3.788_27.peg
   MetaNetX MNXR100823

58. isethionate transport via ABC system
   ATP [cytoplasm] + H2O [cytoplasm] + Isethionic acid [extracellular] -> ADP [cytoplasm] + H+ [cytoplasm] + Isethionic acid [cytoplasm] + phosphate [cytoplasm]
   Genes: HMPREF0428_RS04120 and unknown genes
   MetaNetX MNXR3136

59. L-cysteate transport via ABC system
   L-cysteate(1-) [extracellular] + ATP [cytoplasm] + H2O [cytoplasm] -> L-cysteate(1-) [cytoplasm] + ADP [cytoplasm] + H+ [cytoplasm] + phosphate [cytoplasm]
   Genes: HMPREF0428_RS04120 and unknown genes
   MetaNetX MNXR27800

60. L-leucine reversible transport via proton symport
   H+ [extracellular] + L-leucine [extracellular] <-> H+ [cytoplasm] + L-leucine [cytoplasm]
   Genes: HMPREF0428_RS00160 or HMPREF0428_RS04015
   MetaNetX MNXR3223

61. Transport of L-Leucine via Sodium Symport
   L-leucine [extracellular] + Sodium [extracellular] -> L-leucine [cytoplasm] + Sodium [cytoplasm]
   Genes: 562981.3.30_27.peg or 562981.3.788_27.peg
   MetaNetX MNXR101056

62. L-Lactate Reversible Transport via Proton Symport
   H+ [extracellular] + L-lactate [extracellular] <-> H+ [cytoplasm] + L-lactate [cytoplasm]
   Genes: HMPREF0428_RS04145
   MetaNetX MNXR101277

63. maltohexaose transport via ABC system
   ATP [cytoplasm] + H2O [cytoplasm] + Maltohexaose [extracellular] -> ADP [cytoplasm] + H+ [cytoplasm] + Maltohexaose [cytoplasm] + phosphate [cytoplasm]
   Genes: HMPREF0428_RS08690
   MetaNetX MNXR55687

64. Maltotriose transport via ABC system, EC 3.6.3
   ATP [cytoplasm] + H2O [cytoplasm] + maltotriose [extracellular] -> ADP [cytoplasm] + H+ [cytoplasm] + maltotriose [cytoplasm] + phosphate [cytoplasm]
   Genes: unknown genes and HMPREF0428_RS08690 and unknown gene
   MetaNetX MNXR55689

65. maltose transport via ABC system, EC 3.6.3.19
   ATP [cytoplasm] + H2O [cytoplasm] + Maltose [extracellular] -> ADP [cytoplasm] + H+ [cytoplasm] + Maltose [cytoplasm] + phosphate [cytoplasm]
   Genes: HMPREF0428_RS08690
   MetaNetX MNXR3403

66. maltose transport via PEP:Pyr PTS
   Maltose [extracellular] + Phosphoenolpyruvate [cytoplasm] -> Maltose 6-phosphate [cytoplasm] + Pyruvate [cytoplasm]
   Genes: unknown gene and HMPREF0428_RS03285 and HMPREF0428_RS03285 and HMPREF0428_RS01550
   MetaNetX MNXR3404

67. D-mannose transport via PEP:Pyr PTS
   D-Mannose [extracellular] + Phosphoenolpyruvate [cytoplasm] -> D-Mannose 6-phosphate [cytoplasm] + Pyruvate [cytoplasm]
   Genes: HMPREF0428_RS03835 or (HMPREF0428_RS03845 and HMPREF0428_RS03840 and HMPREF0428_RS01550 and HMPREF0428_RS03845 and unknown gene)
   MetaNetX MNXR3429

68. melibiose transport via ABC system (import)
   ATP [cytoplasm] + H2O [cytoplasm] + Melibiose [extracellular] -> ADP [cytoplasm] + H+ [cytoplasm] + Melibiose [cytoplasm] + phosphate [cytoplasm]

69. L-methionyl-L-alanine transport via ABC system
   ATP [cytoplasm] + H2O [cytoplasm] + L-methionyl-L-alanine [extracellular] -> ADP [cytoplasm] + H+ [cytoplasm] + L-methionyl-L-alanine [cytoplasm] + phosphate [cytoplasm]
   Genes: HMPREF0428_RS09485 or HMPREF0428_RS06950 or HMPREF0428_RS06960 or HMPREF0428_RS09490 or HMPREF0428_RS06945 or HMPREF0428_RS04815 or HMPREF0428_RS06985 or HMPREF0428_RS06975 or HMPREF0428_RS07030 or HMPREF0428_RS09505 or HMPREF0428_RS06980
   MetaNetX MNXR79907

70. D-methionine transport via ABC system
   ATP [cytoplasm] + H2O [cytoplasm] + D-Methionine [extracellular] -> ADP [cytoplasm] + H+ [cytoplasm] + D-Methionine [cytoplasm] + phosphate [cytoplasm]
   Genes: (HMPREF0428_RS03270 or HMPREF0428_RS02625 or HMPREF0428_RS03185) and (HMPREF0428_RS03280 or HMPREF0428_RS03275 or WP_003146719.1 or HMPREF0428_RS03475 or HMPREF0428_RS02630) and unknown gene
   MetaNetX MNXR3489

71. L-methionine S-oxide transport via ABC system
   ATP [cytoplasm] + H2O [cytoplasm] + L-Methionine Sulfoxide [extracellular] -> ADP [cytoplasm] + H+ [cytoplasm] + L-Methionine Sulfoxide [cytoplasm] + phosphate [cytoplasm]
   Genes: unknown gene and (HMPREF0428_RS03270 or HMPREF0428_RS02625 or HMPREF0428_RS03185) and (HMPREF0428_RS03275 or HMPREF0428_RS03280 or HMPREF0428_RS03475 or HMPREF0428_RS02630 or WP_003146719.1)
   MetaNetX MNXR3496

72. L-methionine R-oxide transport via ABC system
   ATP [cytoplasm] + H2O [cytoplasm] + L-methionine-R-sulfoxide [extracellular] -> ADP [cytoplasm] + H+ [cytoplasm] + L-methionine-R-sulfoxide [cytoplasm] + phosphate [cytoplasm]
   Genes: (HMPREF0428_RS03270 or HMPREF0428_RS03185 or HMPREF0428_RS02625) and (HMPREF0428_RS03275 or HMPREF0428_RS03280 or WP_003146719.1 or HMPREF0428_RS02630 or HMPREF0428_RS03475) and unknown gene
   MetaNetX MNXR27805

73. L-methionine transport via ABC system
   ATP [cytoplasm] + H2O [cytoplasm] + L-methionine [extracellular] -> ADP [cytoplasm] + H+ [cytoplasm] + L-methionine [cytoplasm] + phosphate [cytoplasm]
   Genes: 562981.3.1115_23.peg or 562981.3.1297_23.peg or 562981.3.518_23.peg or 562981.3.519_24.peg or 562981.3.520_25.peg or 562981.3.630_24.peg or 562981.3.631_23.peg or 562981.3.646_23.peg or 562981.3.647_24.peg or 562981.3.648_25.peg or 562981.3.649_25.peg or 562981.3.687_25.peg
   MetaNetX MNXR3503

74. Menaquinone Secretion/ Uptake (Menaquinone 8)
   Menaquinone 8 [cytoplasm] <-> Menaquinone 8 [extracellular]

75. mannitol transport via PEP:Pyr PTS
   D-Mannitol [extracellular] + Phosphoenolpyruvate [cytoplasm] -> D-Mannitol 1-phosphate [cytoplasm] + Pyruvate [cytoplasm]
   Genes: HMPREF0428_RS01710 and unknown gene and HMPREF0428_RS01700 and HMPREF0428_RS01710 and HMPREF0428_RS01550
   MetaNetX MNXR38088

76. manganese transport via ABC system, EC 3.6.3.35
   ATP [cytoplasm] + H2O [cytoplasm] + Mn2+ [extracellular] -> ADP [cytoplasm] + H+ [cytoplasm] + Mn2+ [cytoplasm] + phosphate [cytoplasm]
   Genes: HMPREF0428_RS04675 and HMPREF0428_RS04680 and HMPREF0428_RS04670 and unknown gene
   MetaNetX MNXR19986

77. manganese transport in via proton symport
   H+ [extracellular] + Mn2+ [extracellular] -> H+ [cytoplasm] + Mn2+ [cytoplasm]
   Genes: HMPREF0428_RS03470
   MetaNetX MNXR69476

78. MOPS transport via ABC system
   ATP [cytoplasm] + H2O [cytoplasm] + 3-(n-Morpholino)Propanesulfonic Acid [extracellular] -> ADP [cytoplasm] + H+ [cytoplasm] + 3-(n-Morpholino)Propanesulfonic Acid [cytoplasm] + phosphate [cytoplasm]
   Genes: unknown gene and HMPREF0428_RS04120 and unknown gene
   MetaNetX MNXR79918

79. methanesulfonate transport via ABC system (periplasm)
   ATP [cytoplasm] + H2O [cytoplasm] + methanesulfonate [extracellular] -> ADP [cytoplasm] + H+ [cytoplasm] + methanesulfonate [cytoplasm] + phosphate [cytoplasm]
   Genes: HMPREF0428_RS04120 and unknown genes
   MetaNetX MNXR3635

80. Uptake of Nicotinic Acid
   Nicotinate [extracellular] -> Nicotinate [cytoplasm]
   Genes: 562981.3.1691.peg
   MetaNetX MNXR3743

81. Sodium Proton Antiporter (H:Na Is 1:1)
   H+ [extracellular] + Sodium [cytoplasm] <-> H+ [cytoplasm] + Sodium [extracellular]
   Genes: HMPREF0428_RS03555 or (unknown gene and HMPREF0428_RS03555)
   MetaNetX MNXR101803

82. Transport of Ammonium ion, EC 3.2.1.18
   Ammonium [extracellular] <-> Ammonium [cytoplasm]
   MetaNetX MNXR82602

83. O2 transport in via diffusion
   O2 [extracellular] -> O2 [cytoplasm]

84. Lead (Pb+2) ABC transporter
   ATP [cytoplasm] + H2O [cytoplasm] + Lead [cytoplasm] -> ADP [cytoplasm] + H+ [cytoplasm] + Lead [extracellular] + phosphate [cytoplasm]
   Genes: HMPREF0428_RS08970 or HMPREF0428_RS08025 or HMPREF0428_RS03035
   MetaNetX MNXR94339

85. L-phenylalanine reversible transport via proton symport
   H+ [extracellular] + L-phenylalanine [extracellular] <-> H+ [cytoplasm] + L-phenylalanine [cytoplasm]
   MetaNetX MNXR29122

86. Phosphate Transport In/Out via Three Na+ Symporter
   3 Sodium [extracellular] + phosphate [extracellular] <-> 3 Sodium [cytoplasm] + phosphate [cytoplasm]
   Genes: WP_003146515.1 or HMPREF0428_RS02700
   MetaNetX MNXR102874

87. Pantothenate sodium symporter
   Sodium [extracellular] + (R)-Pantothenate [extracellular] -> Sodium [cytoplasm] + (R)-Pantothenate [cytoplasm]
   Genes: 562981.3.526_1.peg
   MetaNetX MNXR103054

88. 3-phenylpropionate transport via proton symport, reversible
   H+ [extracellular] + Phenylpropanoate [extracellular] <-> H+ [cytoplasm] + Phenylpropanoate [cytoplasm]
   Genes: HMPREF0428_RS00630
   MetaNetX MNXR4411

89. L-proline transport via ABC system
   ATP [cytoplasm] + H2O [cytoplasm] + L-proline [extracellular] -> ADP [cytoplasm] + H+ [cytoplasm] + phosphate [cytoplasm] + L-proline [cytoplasm]
   Genes: HMPREF0428_RS04755 or HMPREF0428_RS04750
   MetaNetX MNXR4453

90. Putrescine-ABC transport, EC 3.6.3.31
   ATP [cytoplasm] + H2O [cytoplasm] + Putrescine [extracellular] -> ADP [cytoplasm] + H+ [cytoplasm] + phosphate [cytoplasm] + Putrescine [cytoplasm]
   Genes: HMPREF0428_RS01405 and unknown gene and HMPREF0428_RS01400 and unknown genes and HMPREF0428_RS01390 and HMPREF0428_RS01395
   MetaNetX MNXR29076

91. Ubiquinone-8 uptake via ABC transporter
   ATP [cytoplasm] + H2O [cytoplasm] + Ubiquinone-8 [extracellular] -> ADP [cytoplasm] + H+ [cytoplasm] + phosphate [cytoplasm] + Ubiquinone-8 [cytoplasm]

92. raffinose transport via ABC system (import)
   ATP [cytoplasm] + H2O [cytoplasm] + Raffinose [extracellular] -> ADP [cytoplasm] + H+ [cytoplasm] + phosphate [cytoplasm] + Raffinose [cytoplasm]

93. riboflavin transport in via proton symport reversible
   H+ [extracellular] + Riboflavin [extracellular] <-> H+ [cytoplasm] + Riboflavin [cytoplasm]
   Genes: HMPREF0428_RS06885
   MetaNetX MNXR4624

94. Riboflavin Transport (ATP Dependent)
   ATP [cytoplasm] + H2O [cytoplasm] + Riboflavin [extracellular] -> ADP [cytoplasm] + H+ [cytoplasm] + phosphate [cytoplasm] + Riboflavin [cytoplasm]
   Genes: 562981.3.1336.peg
   MetaNetX MNXR104031

95. D-ribose transport via ABC system, EC 3.6.3.17
   ATP [cytoplasm] + H2O [cytoplasm] + D-ribose [extracellular] -> ADP [cytoplasm] + H+ [cytoplasm] + phosphate [cytoplasm] + D-ribose [cytoplasm]
   MetaNetX MNXR69860

96. salicin transport via PEP:Pyr PTS
   Phosphoenolpyruvate [cytoplasm] + Salicin [extracellular] -> Pyruvate [cytoplasm] + Salicin 6-phosphate [cytoplasm]
   Genes: unknown genes and HMPREF0428_RS01550 and unknown gene
   MetaNetX MNXR55898

97. D sorbitol transport via PEPPyr PTS
   Phosphoenolpyruvate [cytoplasm] + D-glucitol [extracellular] -> Pyruvate [cytoplasm] + D-Sorbitol 6-phosphate [cytoplasm]
   Genes: unknown gene and HMPREF0428_RS08930 and HMPREF0428_RS08940 and HMPREF0428_RS01550 and HMPREF0428_RS08935
   MetaNetX MNXR4785

98. Siroheme transport via ABC system
   ATP [cytoplasm] + H2O [cytoplasm] + Siroheme [extracellular] -> ADP [cytoplasm] + H+ [cytoplasm] + phosphate [cytoplasm] + Siroheme [cytoplasm]

99. sulfate transport in via proton symport
   H+ [extracellular] + sulfate [extracellular] <-> H+ [cytoplasm] + sulfate [cytoplasm]
   Genes: HMPREF0428_RS04770
   MetaNetX MNXR4870

100. spermidine transport via ABC system, EC 3.6.3.31
   ATP [cytoplasm] + H2O [cytoplasm] + Spermidine [extracellular] -> ADP [cytoplasm] + H+ [cytoplasm] + phosphate [cytoplasm] + Spermidine [cytoplasm]
   Genes: unknown gene and HMPREF0428_RS01395 and HMPREF0428_RS01390 and HMPREF0428_RS01400 and HMPREF0428_RS01405 and unknown genes
   MetaNetX MNXR29075

101. Succinate transport via diffusion
   Succinate [cytoplasm] <-> Succinate [extracellular]

102. sucrose transport via PEP:Pyr PTS, EC 2.7.1.69
   Phosphoenolpyruvate [cytoplasm] + Sucrose [extracellular] -> Pyruvate [cytoplasm] + Sucrose 6-phosphate [cytoplasm]
   Genes: HMPREF0428_RS05545 and unknown gene and HMPREF0428_RS01550 and HMPREF0428_RS05545
   MetaNetX MNXR4963

103. sulfoacetate transport via ABC system
   ATP [cytoplasm] + H2O [cytoplasm] + sulfoacetate [extracellular] -> ADP [cytoplasm] + H+ [cytoplasm] + phosphate [cytoplasm] + sulfoacetate [cytoplasm]
   Genes: unknown gene and HMPREF0428_RS04120 and unknown gene
   MetaNetX MNXR4964

104. taurine transport via ABC system, EC 3.6.3.36
   ATP [cytoplasm] + H2O [cytoplasm] + Taurine [extracellular] -> ADP [cytoplasm] + H+ [cytoplasm] + phosphate [cytoplasm] + Taurine [cytoplasm]
   Genes: HMPREF0428_RS04120 and unknown genes
   MetaNetX MNXR4988

105. thiamine transport via ABC system
   ATP [cytoplasm] + H2O [cytoplasm] + Thiamin [extracellular] -> ADP [cytoplasm] + H+ [cytoplasm] + phosphate [cytoplasm] + Thiamin [cytoplasm]
   Genes: 562981.3.1048_44.peg or 562981.3.1049_23.peg or 562981.3.1050_25.peg
   MetaNetX MNXR5051

106. trehalose transport via PEP:Pyr PTS, EC 2.7.1.69
   Phosphoenolpyruvate [cytoplasm] + Trehalose [extracellular] -> Pyruvate [cytoplasm] + alpha,alpha-Trehalose 6-phosphate [cytoplasm]
   Genes: HMPREF0428_RS01550 and unknown genes
   MetaNetX MNXR5126

107. L-tryptophan reversible transport via proton symport
   H+ [extracellular] + L-tryptophan [extracellular] <-> H+ [cytoplasm] + L-tryptophan [cytoplasm]
   MetaNetX MNXR5145

108. L-tyrosine reversible transport via proton symport
   H+ [extracellular] + L-tyrosine [extracellular] <-> H+ [cytoplasm] + L-tyrosine [cytoplasm]
   MetaNetX MNXR5180

109. uracil transport in via proton symport
   H+ [extracellular] + uracil [extracellular] -> H+ [cytoplasm] + uracil [cytoplasm]
   Genes: HMPREF0428_RS02735

110. L-valine reversible transport via proton symport
   H+ [extracellular] + L-valine [extracellular] <-> H+ [cytoplasm] + L-valine [cytoplasm]
   Genes: HMPREF0428_RS04015 or HMPREF0428_RS00160
   MetaNetX MNXR5323

111. L-Valine Transport in via Sodium Symport
   Sodium [extracellular] + L-valine [extracellular] -> Sodium [cytoplasm] + L-valine [cytoplasm]
   Genes: 562981.3.30_27.peg or 562981.3.788_27.peg
   MetaNetX MNXR105189

112. xanthine transport in via proton symport
   H+ [extracellular] + Xanthine [extracellular] -> H+ [cytoplasm] + Xanthine [cytoplasm]
   Genes: 562981.3.475.peg or 562981.3.823.peg

113. zinc transport via ABC system, EC 3.6.3.5
   ATP [cytoplasm] + H2O [cytoplasm] + Zinc [extracellular] -> ADP [cytoplasm] + H+ [cytoplasm] + phosphate [cytoplasm] + Zinc [cytoplasm]
   Genes: HMPREF0428_RS01455 and HMPREF0428_RS01450 and HMPREF0428_RS01460
   MetaNetX MNXR5385

114. Major Facilitator (Mfs) Tcdb:2.A.18.6.3
   L-glutamate [extracellular] + Sodium [extracellular] -> L-glutamate [cytoplasm] + Sodium [cytoplasm]
   Genes: HMPREF0428_RS07045 or HMPREF0428_RS04565

115. Major Facilitator(MFS) TCDB:2.A.1.14.6
   Chloride [extracellular] <-> Chloride [cytoplasm]
   Genes: HMPREF0428_RS03250 or HMPREF0428_RS05325 or WP_003147163.1
   MetaNetX MNXR1218

116. 7-Aminoclonazepam transport, reversible, hypothetical reaction
   7-Aminoclonazepam [extracellular] <-> 7-Aminoclonazepam [cytoplasm]

117. 7-Amino Nitrozepam transport, reversible, hypothetical reaction
   7-Amino Nitrozepam [extracellular] <-> 7-Amino Nitrozepam [cytoplasm]

118. Chloramphenicol transport, reversible, hypothetical reaction
   Chloramphenicol [extracellular] <-> Chloramphenicol [cytoplasm]

119. Clonazepam transport, reversible, hypothetical reaction
   Clonazepam [extracellular] <-> Clonazepam [cytoplasm]

120. Nitrosochloramphenicol transport, reversible, hypothetical reaction
   Nitrosochloramphenicol [extracellular] <-> Nitrosochloramphenicol [cytoplasm]

121. Nitrazepam transport, reversible, hypothetical reaction
   Nitrazepam, Benzalin, Neozepam [extracellular] <-> Nitrazepam, Benzalin, Neozepam [cytoplasm]

122. Copper transport via ABC system, EC 3.6.3.4
   ATP [cytoplasm] + Cu2+ [extracellular] + H2O [cytoplasm] -> ADP [cytoplasm] + Cu2+ [cytoplasm] + H+ [cytoplasm] + phosphate [cytoplasm]
   Genes: HMPREF0428_RS08025 or HMPREF0428_RS08970 or HMPREF0428_RS03035
   MetaNetX MNXR19990

123. Copper export via ATPase, EC 3.6.3, 3.6.3.4
   ATP [cytoplasm] + Cu2+ [cytoplasm] + H2O [cytoplasm] -> ADP [cytoplasm] + Cu2+ [extracellular] + H+ [cytoplasm] + phosphate [cytoplasm]
   Genes: HMPREF0428_RS08970 or HMPREF0428_RS08025 or HMPREF0428_RS03035
   MetaNetX MNXR19990

124. Folate Transport by ABCa11
   ATP [cytoplasm] + Folate [cytoplasm] + H2O [cytoplasm] -> ADP [cytoplasm] + Folate [extracellular] + H+ [cytoplasm] + phosphate [cytoplasm]
   Genes: 562981.3.547_26.peg or 562981.3.548_27.peg or 562981.3.549_27.peg

125. Folate Transport via Proton Symport
   Folate [extracellular] + H+ [extracellular] <-> Folate [cytoplasm] + H+ [cytoplasm]
   MetaNetX MNXR99612

126. potassium transport via uniport reversible (facilitated diffusion)
   potassium [extracellular] <-> potassium [cytoplasm]
   MetaNetX MNXR3189

127. potassium proton antiporter irreversible
   H+ [extracellular] + potassium [cytoplasm] -> H+ [cytoplasm] + potassium [extracellular]
   Genes: HMPREF0428_RS00345 or HMPREF0428_RS00350

128. magnesium transport via ABC system, EC 3.6.3.2
   ATP [cytoplasm] + H2O [cytoplasm] + magnesium [extracellular] -> ADP [cytoplasm] + H+ [cytoplasm] + magnesium [cytoplasm] + phosphate [cytoplasm]
   MetaNetX MNXR3513

129. magnesium transport in/out via permease (no H+)
   magnesium [cytoplasm] <-> magnesium [extracellular]
   Genes: HMPREF0428_RS00395 or WP_003145867.1
   MetaNetX MNXR3516

Genes: HMPREF0428_RS01550, HMPREF0428_RS09485, HMPREF0428_RS06950, HMPREF0428_RS06960, HMPREF0428_RS06945, HMPREF0428_RS09490, HMPREF0428_RS06980, HMPREF0428_RS04815, HMPREF0428_RS07030, HMPREF0428_RS09505, HMPREF0428_RS06985, HMPREF0428_RS06975, HMPREF0428_RS03360, 562981.3.27_30.peg, HMPREF0428_RS04120, HMPREF0428_RS03035, HMPREF0428_RS08970, HMPREF0428_RS08025, HMPREF0428_RS00395, WP_003145867.1, HMPREF0428_RS05880, HMPREF0428_RS05885, 562981.3.547_26.peg, 562981.3.548_27.peg, 562981.3.549_27.peg, HMPREF0428_RS00295, HMPREF0428_RS00300, HMPREF0428_RS07800, HMPREF0428_RS05415, HMPREF0428_RS05425, HMPREF0428_RS05420, HMPREF0428_RS09430, HMPREF0428_RS02455, HMPREF0428_RS03285, HMPREF0428_RS07045, HMPREF0428_RS04755, HMPREF0428_RS04750, HMPREF0428_RS05270, HMPREF0428_RS05530, 562981.3.1237_26.peg, 562981.3.1238_29.peg, 562981.3.1239_28.peg, HMPREF0428_RS00155, HMPREF0428_RS00160, HMPREF0428_RS04015, 562981.3.30_27.peg, 562981.3.788_27.peg, HMPREF0428_RS00345, HMPREF0428_RS00350, HMPREF0428_RS04145, HMPREF0428_RS08690, HMPREF0428_RS03835, HMPREF0428_RS03845, HMPREF0428_RS03840, HMPREF0428_RS03270, HMPREF0428_RS02625, HMPREF0428_RS03185, HMPREF0428_RS03280, HMPREF0428_RS03275, WP_003146719.1, HMPREF0428_RS03475, HMPREF0428_RS02630, 562981.3.1115_23.peg, 562981.3.1297_23.peg, 562981.3.518_23.peg, 562981.3.519_24.peg, 562981.3.520_25.peg, 562981.3.630_24.peg, 562981.3.631_23.peg, 562981.3.646_23.peg, 562981.3.647_24.peg, 562981.3.648_25.peg, 562981.3.649_25.peg, 562981.3.687_25.peg, HMPREF0428_RS01710, HMPREF0428_RS01700, HMPREF0428_RS04675, HMPREF0428_RS04680, HMPREF0428_RS04670, HMPREF0428_RS03470, 562981.3.1691.peg, HMPREF0428_RS03555, WP_003146515.1, HMPREF0428_RS02700, 562981.3.526_1.peg, HMPREF0428_RS00630, HMPREF0428_RS01405, HMPREF0428_RS01400, HMPREF0428_RS01390, HMPREF0428_RS01395, HMPREF0428_RS06885, 562981.3.1336.peg, HMPREF0428_RS08930, HMPREF0428_RS08940, HMPREF0428_RS08935, HMPREF0428_RS04770, HMPREF0428_RS05545, 562981.3.1048_44.peg, 562981.3.1049_23.peg, 562981.3.1050_25.peg, HMPREF0428_RS02735, 562981.3.475.peg, 562981.3.823.peg, HMPREF0428_RS01455, HMPREF0428_RS01450, HMPREF0428_RS01460, HMPREF0428_RS04565, HMPREF0428_RS03250, HMPREF0428_RS05325, WP_003147163.1

Subsystem: Transport, extracellular